XMP biosynthesis via salvage pathway in Slackia piriformis YIT 12062

Class: Purine metabolism. Proteins placed by automatic annotation (unreviewed entries).

Sub-pathway: XMP from xanthine
Step 1 of 1: xanthine phosphoribosyltransferase (EC 2.4.2.22). Genes: xpt (HMPREF9451_01486, K0Z9C3)
  XMP + diphosphate = xanthine + 5-phospho-alpha-D-ribose 1-diphosphate [RHEA:10800]
